Transport, Inner Membrane in Pseudonocardia thermophila DSM 43832
Subsystem of EMBL GEMs Pseudonocardia thermophila DSM 43832, a genome-scale metabolic model of Pseudonocardia thermophila DSM 43832. It holds 123 reactions and 81 genes.
The model file names no subsystems; reactions are grouped by the subsystem or pathway that their identifiers have in BiGG, VMH, KEGG or MetaCyc, so a group may be only a fragment of its pathway.

1. 1,2 diacylglycerol transport via flipping (periplasm to cytoplasm, n-C16:0) (12DGR160tipp)
   1,2-Diacyl-sn-glycerol (dihexadecanoyl, n-C16:0) [periplasm] → 1,2-Diacyl-sn-glycerol (dihexadecanoyl, n-C16:0) [cytosol]

2. 2-Acyl-sn-glycero-3-phosphatidate (n-C16:1) transporter via facilitated diffusion (periplasm) (2AGPA161tipp)
   2-hexadec-9-enoyl-sn-glycerol 3-phosphate [periplasm] → 2-hexadec-9-enoyl-sn-glycerol 3-phosphate [cytosol]

3. 2-Acyl-sn-glycero-3-phosphatidate (n-C18:1) transporter via facilitated diffusion (periplasm) (2AGPA181tipp)
   2-octadec-11-enoyl-sn-glycerol 3-phosphate [periplasm] → 2-octadec-11-enoyl-sn-glycerol 3-phosphate [cytosol]

4. 2-Acyl-sn-glycero-3-phosphoethanolamine (n-C12:0) transporter via facilitated diffusion (periplasm) (2AGPE120tipp)
   2-Acyl-sn-glycero-3-phosphoethanolamine (n-C12:0) [periplasm] → 2-Acyl-sn-glycero-3-phosphoethanolamine (n-C12:0) [cytosol]

5. 2-Acyl-sn-glycero-3-phosphoethanolamine (n-C14:0) transporter via facilitated diffusion (periplasm) (2AGPE140tipp)
   2-Acyl-sn-glycero-3-phosphoethanolamine (n-C14:0) [periplasm] → 2-Acyl-sn-glycero-3-phosphoethanolamine (n-C14:0) [cytosol]

6. 2-Acyl-sn-glycero-3-phosphoethanolamine (n-C14:1) transporter via facilitated diffusion (periplasm) (2AGPE141tipp)
   2-Acyl-sn-glycero-3-phosphoethanolamine (n-C14:1) [periplasm] → 2-Acyl-sn-glycero-3-phosphoethanolamine (n-C14:1) [cytosol]

7. 2-Acyl-sn-glycero-3-phosphoethanolamine (n-C16:0) transporter via facilitated diffusion (periplasm) (2AGPE160tipp)
   2-Acyl-sn-glycero-3-phosphoethanolamine (n-C16:0) [periplasm] → 2-Acyl-sn-glycero-3-phosphoethanolamine (n-C16:0) [cytosol]

8. 2-Acyl-sn-glycero-3-phosphoethanolamine (n-C16:1) transporter via facilitated diffusion (periplasm) (2AGPE161tipp)
   2-Acyl-sn-glycero-3-phosphoethanolamine (n-C16:1) [periplasm] → 2-Acyl-sn-glycero-3-phosphoethanolamine (n-C16:1) [cytosol]

9. 2-Acyl-sn-glycero-3-phosphoethanolamine (n-C18:0) transporter via facilitated diffusion (periplasm) (2AGPE180tipp)
   2-Acyl-sn-glycero-3-phosphoethanolamine (n-C18:0) [periplasm] → 2-Acyl-sn-glycero-3-phosphoethanolamine (n-C18:0) [cytosol]

10. 2-Acyl-sn-glycero-3-phosphoethanolamine (n-C18:1) transporter via facilitated diffusion (periplasm) (2AGPE181tipp)
   2-Acyl-sn-glycero-3-phosphoethanolamine (n-C18:1) [periplasm] → 2-Acyl-sn-glycero-3-phosphoethanolamine (n-C18:1) [cytosol]

11. 2-Acyl-sn-glycero-3-phosphoglycerol (n-C12:0) transporter via facilitated diffusion (periplasm) (2AGPG120tipp)
   2-Acyl-sn-glycero-3-phosphoglycerol (n-C12:0) [periplasm] → 2-Acyl-sn-glycero-3-phosphoglycerol (n-C12:0) [cytosol]

12. 2-Acyl-sn-glycero-3-phosphoglycerol (n-C14:0) transporter via facilitated diffusion (periplasm) (2AGPG140tipp)
   2-Acyl-sn-glycero-3-phosphoglycerol (n-C14:0) [periplasm] → 2-Acyl-sn-glycero-3-phosphoglycerol (n-C14:0) [cytosol]

13. 2-Acyl-sn-glycero-3-phosphoglycerol (n-C14:1) transporter via facilitated diffusion (periplasm) (2AGPG141tipp)
   2-Acyl-sn-glycero-3-phosphoglycerol (n-C14:1) [periplasm] → 2-Acyl-sn-glycero-3-phosphoglycerol (n-C14:1) [cytosol]

14. 2-Acyl-sn-glycero-3-phosphoglycerol (n-C16:0) transporter via facilitated diffusion (periplasm) (2AGPG160tipp)
   2-Acyl-sn-glycero-3-phosphoglycerol (n-C16:0) [periplasm] → 2-Acyl-sn-glycero-3-phosphoglycerol (n-C16:0) [cytosol]

15. 2-Acyl-sn-glycero-3-phosphoglycerol (n-C16:1) transporter via facilitated diffusion (periplasm) (2AGPG161tipp)
   2-Acyl-sn-glycero-3-phosphoglycerol (n-C16:1) [periplasm] → 2-Acyl-sn-glycero-3-phosphoglycerol (n-C16:1) [cytosol]

16. 2-Acyl-sn-glycero-3-phosphoglycerol (n-C18:0) transporter via facilitated diffusion (periplasm) (2AGPG180tipp)
   2-Acyl-sn-glycero-3-phosphoglycerol (n-C18:0) [periplasm] → 2-Acyl-sn-glycero-3-phosphoglycerol (n-C18:0) [cytosol]

17. 2-Acyl-sn-glycero-3-phosphoglycerol (n-C18:1) transporter via facilitated diffusion (periplasm) (2AGPG181tipp)
   2-Acyl-sn-glycero-3-phosphoglycerol (n-C18:1) [periplasm] → 2-Acyl-sn-glycero-3-phosphoglycerol (n-C18:1) [cytosol]

18. 2DHGLCNkt tpp (2DHGLCNkt_tpp)
   H+ [periplasm] + 2-Dehydro-D-gluconate [periplasm] → H+ [cytosol] + 2-Dehydro-D-gluconate [cytosol]

19. H+/Isovalerate symport (periplasm) (3MBt2pp)
   H+ [periplasm] + 3-Methylbutanoic acid [periplasm] → H+ [cytosol] + 3-Methylbutanoic acid [cytosol]
   Genes: WP_073458074.1

20. Na+/Isovalerate symport (periplasm) (3MBt4pp)
   Sodium [periplasm] + 3-Methylbutanoic acid [periplasm] → Sodium [cytosol] + 3-Methylbutanoic acid [cytosol]
   Genes: WP_073458074.1

21. 3OXOADPt LPAREN pp RPAREN (3OXOADPt_pp)
   H+ [periplasm] + 3-Oxoadipate [periplasm] ⇌ H+ [cytosol] + 3-Oxoadipate [cytosol]
   Genes: WP_073455026.1

22. 4-hydroxybenzoaldehyde transport in via proton symport  (periplasm) (4HBALDt2pp)
   H+ [periplasm] + 4-Hydroxybenzaldehyde [periplasm] → H+ [cytosol] + 4-Hydroxybenzaldehyde [cytosol]

23. 4 hydroxyphenylacetate transport in via proton symport periplasm (4HOXPACt2pp)
   H+ [periplasm] + 4-Hydroxyphenylacetate [periplasm] → H+ [cytosol] + 4-Hydroxyphenylacetate [cytosol]
   Genes: WP_073455267.1 or WP_073459893.1 or WP_084754361.1

24. Acetate reversible transport via proton symport (periplasm) (ACt2rpp)
   Acetate [periplasm] + H+ [periplasm] ⇌ Acetate [cytosol] + H+ [cytosol]
   Genes: WP_073458074.1

25. Na+/Acetate symport (periplasm) (ACt4pp)
   Acetate [periplasm] + Sodium [periplasm] ⇌ Acetate [cytosol] + Sodium [cytosol]
   Genes: WP_073457506.1 or WP_073458074.1

26. 2-oxoglutarate reversible transport via symport (periplasm) (AKGt2rpp)
   2-Oxoglutarate [periplasm] + H+ [periplasm] ⇌ 2-Oxoglutarate [cytosol] + H+ [cytosol]
   Genes: WP_073455026.1 or WP_073460548.1

27. D-alanyl-D-alanine (DalaDala) transport via ABC system (periplasm) (ALAALAabcpp)
   ATP [cytosol] + H2O [cytosol] + D-Alanyl-D-alanine [periplasm] → ADP [cytosol] + D-Alanyl-D-alanine [cytosol] + H+ [cytosol] + Phosphate [cytosol]
   Genes: (WP_073456959.1 and WP_073457164.1 and WP_073458972.1 and WP_073460011.1 and WP_084755344.1) or (WP_073458887.1 and WP_073458972.1 and WP_073460011.1 and WP_084755556.1 and WP_084755558.1)

28. L-arabinose transport via proton antiport (periplasm) (ARBt3ipp)
   L-Arabinose [cytosol] + H+ [periplasm] → H+ [cytosol] + L-Arabinose [periplasm]
   Genes: WP_073459497.1

29. L-arginine transport via ABC system (periplasm) (ARGabcpp), EC 3.6.3.21
   ATP [cytosol] + H2O [cytosol] + L-Arginine [periplasm] → ADP [cytosol] + L-Arginine [cytosol] + H+ [cytosol] + Phosphate [cytosol]
   Genes: WP_073460360.1 and WP_084756003.1

30. Arginine/ornithine antiporter (periplasm) (ARGORNt7pp)
   Ornithine [cytosol] + L-Arginine [periplasm] ⇌ L-Arginine [cytosol] + Ornithine [periplasm]
   Genes: WP_073460200.1

31. Arsenite efflux via ATP hydrolysis (periplasm) (ASO3t8pp), EC 3.6.3.16
   Arsenite [cytosol] + ATP [cytosol] + H2O [cytosol] → ADP [cytosol] + H+ [cytosol] + Phosphate [cytosol] + Arsenite [periplasm]
   Genes: WP_073458837.1

32. Arsenate reversible transport via symport (periplasm) (ASO4rt2rpp)
   H+ [periplasm] + Arsenate [periplasm] ⇌ Arsenate [cytosol] + H+ [cytosol]
   Genes: WP_073457342.1

33. Butanesulfonate transport via ABC system (periplasm) (BUTSO3abcpp)
   ATP [cytosol] + H2O [cytosol] + Butanesulfonate [periplasm] → ADP [cytosol] + Butanesulfonate [cytosol] + H+ [cytosol] + Phosphate [cytosol]
   Genes: (WP_073454733.1 and WP_073455311.1 and WP_073455313.1) or (WP_073455363.1 and WP_073455550.1 and WP_084754394.1)

34. Butyrate transport via proton symport, reversible (periplasm) (BUTt2rpp)
   Butyrate (n-C4:0) [periplasm] + H+ [periplasm] ⇌ Butyrate (n-C4:0) [cytosol] + H+ [cytosol]
   Genes: WP_073458074.1

35. Butyrate transport via sodium symport (periplasm) (BUTt4pp)
   Butyrate (n-C4:0) [periplasm] + Sodium [periplasm] → Butyrate (n-C4:0) [cytosol] + Sodium [cytosol]
   Genes: WP_073458074.1

36. Benzoate transport in via proton symport (periplasm) (BZt1pp)
   H+ [periplasm] + Benzoate [periplasm] → H+ [cytosol] + Benzoate [cytosol]
   Genes: WP_073456514.1

37. Calcium transport via ABC system (periplasm) (CA2abcpp), EC 3.6.3.8
   ATP [cytosol] + H2O [cytosol] + Calcium [periplasm] → ADP [cytosol] + Calcium [cytosol] + H+ [cytosol] + Phosphate [cytosol]
   Genes: WP_073456743.1

38. Cellobiose transport via PEPPyr PTS (CELBpts)
   Phosphoenolpyruvate [cytosol] + Cellobiose [extracellular space] → Pyruvate [cytosol] + 6pgg c [cytosol]

39. Pyruvate reversible transport via proton symport (periplasm) (PYRt2rpp)
   H+ [periplasm] + Pyruvate [periplasm] ⇌ H+ [cytosol] + Pyruvate [cytosol]
   Genes: WP_073458074.1

40. L-Cysteinylglycine (Cys-Gly) transport via ABC system (periplasm) (CGLYabcpp)
   ATP [cytosol] + H2O [cytosol] + Cys-Gly [periplasm] → ADP [cytosol] + Cys-Gly [cytosol] + H+ [cytosol] + Phosphate [cytosol]
   Genes: (WP_073456959.1 and WP_073457164.1 and WP_073458972.1 and WP_073460011.1 and WP_084755344.1) or (WP_073458887.1 and WP_073458972.1 and WP_073460011.1 and WP_084755556.1 and WP_084755558.1)

41. Choline transport via proton symport (periplasm) (CHLt2pp)
   Choline [periplasm] + H+ [periplasm] → Choline [cytosol] + H+ [cytosol]
   Genes: WP_073455925.1

42. D-carnitine outward transport (H+ antiport) (CRNDt2rpp)
   D-Carnitine [periplasm] + H+ [periplasm] ⇌ D-Carnitine [cytosol] + H+ [cytosol]
   Genes: WP_084755694.1

43. L-carnitine outward transport (H+ antiport) (CRNt2rpp)
   L-Carnitine [periplasm] + H+ [periplasm] ⇌ L-Carnitine [cytosol] + H+ [cytosol]
   Genes: WP_084755694.1

44. Crotonobetaine transport via ABC system (periplasm) (CTBTabcpp)
   ATP [cytosol] + H2O [cytosol] + Crotonobetaine [periplasm] → ADP [cytosol] + Crotonobetaine [cytosol] + H+ [cytosol] + Phosphate [cytosol]

45. Cronobetaine outward transport (H+ antiport) (CTBTt2rpp)
   Crotonobetaine [periplasm] + H+ [periplasm] ⇌ Crotonobetaine [cytosol] + H+ [cytosol]
   Genes: WP_084755694.1

46. D-alanine transport in via proton symport (periplasm) (DALAt2pp)
   D-Alanine [periplasm] + H+ [periplasm] → D-Alanine [cytosol] + H+ [cytosol]
   Genes: WP_073455367.1

47. D-arabinose transport via proton antiport (periplasm) (DARBt3ipp)
   H+ [periplasm] + D Arabinose [cytosol] → H+ [cytosol] + D Arabinose [periplasm]
   Genes: WP_073455277.1 or WP_073459497.1

48. D-serine transport in via proton symport (periplasm) (DSERt2pp)
   H+ [periplasm] + D-Serine [periplasm] → H+ [cytosol] + D-Serine [cytosol]
   Genes: WP_073455367.1

49. Ethanesulfonate transport via ABC system (periplasm) (ETHSO3abcpp)
   ATP [cytosol] + H2O [cytosol] + Ethanesulfonate [periplasm] → ADP [cytosol] + Ethanesulfonate [cytosol] + H+ [cytosol] + Phosphate [cytosol]
   Genes: (WP_073454733.1 and WP_073455162.1 and WP_073457478.1) or (WP_073454733.1 and WP_073455311.1 and WP_073455313.1) or (WP_073455363.1 and WP_073455550.1 and WP_084754394.1)

50. Formaldehyde transport via diffusion (periplasm) (FALDtpp)
   Formaldehyde [periplasm] ⇌ Formaldehyde [cytosol]
   Genes: none (spontaneous)

51. Iron (III) transport via ABC system (GTP) (periplasm) (FE3Gabcpp)
   GTP [cytosol] + H2O [cytosol] + Fe3+ [periplasm] → Fe3+ [cytosol] + GDP [cytosol] + H+ [cytosol] + Phosphate [cytosol]
   Genes: WP_073460145.1

52. Enterochelin transport2 via ABC system periplasm (FEENTER2tpp)
   ATP [cytosol] + Enterochelin [cytosol] + H2O [cytosol] → ADP [cytosol] + H+ [cytosol] + Phosphate [cytosol] + Enterochelin [periplasm]
   Genes: WP_084754512.1

53. Enterochelin transport (secretion) (FEENTERtpp)
   Enterochelin [cytosol] + H+ [periplasm] → H+ [cytosol] + Enterochelin [periplasm]
   Genes: WP_073459451.1

54. D-galactose transport in via proton symport (periplasm) (GALt2pp)
   D-Galactose [periplasm] + H+ [periplasm] → D-Galactose [cytosol] + H+ [cytosol]
   Genes: WP_073457606.1

55. D-gluconate transport via proton symport, reversible (periplasm) (GLCNt2rpp)
   D-Gluconate [periplasm] + H+ [periplasm] ⇌ D-Gluconate [cytosol] + H+ [cytosol]
   Genes: WP_073458879.1

56. D-glucose transport in via proton symport (periplasm) (GLCt2pp)
   D-Glucose [periplasm] + H+ [periplasm] → D-Glucose [cytosol] + H+ [cytosol]
   Genes: WP_073457606.1

57. D-glucuronate transport via proton symport, reversible (periplasm) (GLCURt2rpp)
   D-Glucuronate [periplasm] + H+ [periplasm] ⇌ D-Glucuronate [cytosol] + H+ [cytosol]
   Genes: WP_073457059.1

58. L-glutamine transport via ABC system (periplasm) (GLNabcpp), EC 3.6.3.21
   ATP [cytosol] + H2O [cytosol] + L-Glutamine [periplasm] → ADP [cytosol] + L-Glutamine [cytosol] + H+ [cytosol] + Phosphate [cytosol]
   Genes: (WP_073460360.1 and WP_084756003.1) or (WP_073455784.1 and WP_073460344.1 and WP_073460360.1)

59. L-glutamate transport via proton symport, reversible (periplasm) (GLUt2rpp)
   L-Glutamate [periplasm] + H+ [periplasm] ⇌ L-Glutamate [cytosol] + H+ [cytosol]

60. Glycine betaine transport via proton symport (periplasm) (GLYBt2pp)
   Glycine betaine [periplasm] + H+ [periplasm] → Glycine betaine [cytosol] + H+ [cytosol]
   Genes: WP_084755694.1

61. Glycolate transport via proton symport, reversible (periplasm) (GLYCLTt2rpp)
   Glycolate [periplasm] + H+ [periplasm] ⇌ Glycolate [cytosol] + H+ [cytosol]

62. Glycolate transport via sodium symport (periplasm) (GLYCLTt4pp)
   Glycolate [periplasm] + Sodium [periplasm] → Glycolate [cytosol] + Sodium [cytosol]
   Genes: WP_073457506.1

63. Glycerol transport via channel (periplasm) (GLYCtpp)
   Glycerol [cytosol] ⇌ Glycerol [periplasm]
   Genes: none (spontaneous)

64. H2O transport via diffusion (periplasm) (H2Otpp)
   H2O [periplasm] ⇌ H2O [cytosol]
   Genes: none (spontaneous)

65. Hexanoate transport via proton symport, reversible (periplasm) (HEXt2rpp)
   H+ [periplasm] + Hexanoate (n-C6:0) [periplasm] ⇌ H+ [cytosol] + Hexanoate (n-C6:0) [cytosol]

66. L-histidine transport via ABC system (periplasm) (HISabcpp), EC 3.6.3.21
   ATP [cytosol] + H2O [cytosol] + L-Histidine [periplasm] → ADP [cytosol] + H+ [cytosol] + L-Histidine [cytosol] + Phosphate [cytosol]
   Genes: WP_073460360.1 and WP_084756003.1

67. L-histidine reversible transport via proton symport (periplasm) (HISt2rpp)
   H+ [periplasm] + L-Histidine [periplasm] ⇌ H+ [cytosol] + L-Histidine [cytosol]

68. L-isoleucine transport via ABC system (periplasm) (ILEabcpp)
   ATP [cytosol] + H2O [cytosol] + L-Isoleucine [periplasm] → ADP [cytosol] + H+ [cytosol] + L-Isoleucine [cytosol] + Phosphate [cytosol]
   Genes: (WP_073457169.1 and WP_073458869.1 and WP_084754785.1 and WP_084755494.1 and WP_084755496.1) or (WP_073457436.1 and WP_073458854.1 and WP_073459877.1 and WP_073459878.1 and WP_084754785.1) or (WP_073457436.1 and WP_073458854.1 and WP_073459877.1 and WP_073459878.1 and WP_084755828.1)

69. Na+/myo-inositol symporter (periplasm) (INOSTt4pp)
   Myo-Inositol [periplasm] + Sodium [periplasm] → Myo-Inositol [cytosol] + Sodium [cytosol]
   Genes: WP_073458540.1

70. Isethionate transport via ABC system (periplasm) (ISETACabcpp)
   ATP [cytosol] + H2O [cytosol] + Isethionic acid [periplasm] → ADP [cytosol] + H+ [cytosol] + Isethionic acid [cytosol] + Phosphate [cytosol]
   Genes: (WP_073454733.1 and WP_073455162.1 and WP_073457478.1) or (WP_073454733.1 and WP_073455311.1 and WP_073455313.1) or (WP_073455363.1 and WP_073455550.1 and WP_084754394.1)

71. Lactose transport via proton aniport (periplasm) (LCTSt3ipp)
   Lactose [cytosol] + H+ [periplasm] → H+ [cytosol] + Lactose [periplasm]
   Genes: WP_073459497.1

72. L-leucine transport via ABC system (periplasm) (LEUabcpp)
   ATP [cytosol] + H2O [cytosol] + L-Leucine [periplasm] → ADP [cytosol] + H+ [cytosol] + L-Leucine [cytosol] + Phosphate [cytosol]
   Genes: (WP_073458854.1 and WP_073459877.1 and WP_073459878.1 and WP_084754785.1) or (WP_073457169.1 and WP_073458869.1 and WP_084754785.1 and WP_084755494.1 and WP_084755496.1) or (WP_073457436.1 and WP_073458854.1 and WP_073459877.1 and WP_073459878.1 and WP_084754785.1) or (WP_073457436.1 and WP_073458854.1 and WP_073459877.1 and WP_073459878.1 and WP_084755828.1) or (WP_073458854.1 and WP_073459877.1 and WP_073459878.1 and WP_073459879.1 and WP_084754785.1)

73. Manganese (Mn+2) transport in via proton symport (periplasm) (MNt2pp)
   H+ [periplasm] + Mn2+ [periplasm] → H+ [cytosol] + Mn2+ [cytosol]
   Genes: WP_073456460.1 and WP_073456461.1 and WP_073456603.1

74. XYLtpp (M_XYLtpp)
   M-Xylene [periplasm] ⇌ M-Xylene [cytosol]

75. Phosphatidate transport via ABC system (n-C16:1, periplasm) (PA161abcpp)
   ATP [cytosol] + H2O [cytosol] + 1,2-dihexadec-9-enoyl-sn-glycerol 3-phosphate [cytosol] → ADP [cytosol] + H+ [cytosol] + Phosphate [cytosol] + 1,2-dihexadec-9-enoyl-sn-glycerol 3-phosphate [periplasm]
   Genes: WP_073455158.1 or WP_084754100.1 or WP_084754150.1

76. Phosphatidate transport via ABC system (n-C18:1, periplasm) (PA181abcpp)
   ATP [cytosol] + H2O [cytosol] + 1,2-dioctadec-11-enoyl-sn-glycerol 3-phosphate [cytosol] → ADP [cytosol] + H+ [cytosol] + Phosphate [cytosol] + 1,2-dioctadec-11-enoyl-sn-glycerol 3-phosphate [periplasm]
   Genes: WP_073455158.1 or WP_084754100.1 or WP_084754150.1

77. Phenylacetic acid transport via sodium symport MSF (PACt3)
   Sodium [periplasm] + Phenylacetic acid [periplasm] ⇌ Sodium [cytosol] + Phenylacetic acid [cytosol]

78. Phosphatidylethanolamine transport via ABC system (n-C12:0, periplasm) (PE120abcpp)
   ATP [cytosol] + H2O [cytosol] + Phosphatidylethanolamine (didodecanoyl, n-C12:0) [cytosol] → ADP [cytosol] + H+ [cytosol] + Phosphate [cytosol] + Phosphatidylethanolamine (didodecanoyl, n-C12:0) [periplasm]
   Genes: WP_073455158.1 or WP_073455931.1 or WP_084754100.1 or WP_084754150.1

79. Phosphatidylethanolamine transport via ABC system (n-C14:0, periplasm) (PE140abcpp)
   ATP [cytosol] + H2O [cytosol] + Phosphatidylethanolamine (ditetradecanoyl, n-C14:0) [cytosol] → ADP [cytosol] + H+ [cytosol] + Phosphate [cytosol] + Phosphatidylethanolamine (ditetradecanoyl, n-C14:0) [periplasm]
   Genes: WP_073455158.1 or WP_084754100.1 or WP_084754150.1

80. Phosphatidylethanolamine transport via ABC system (n-C14:1, periplasm) (PE141abcpp)
   ATP [cytosol] + H2O [cytosol] + Phosphatidylethanolamine (ditetradec-7-enoyl, n-C14:1) [cytosol] → ADP [cytosol] + H+ [cytosol] + Phosphate [cytosol] + Phosphatidylethanolamine (ditetradec-7-enoyl, n-C14:1) [periplasm]
   Genes: WP_073455158.1 or WP_084754100.1 or WP_084754150.1

81. Phosphatidylethanolamine transport via ABC system (n-C16:0, periplasm) (PE160abcpp)
   ATP [cytosol] + H2O [cytosol] + Phosphatidylethanolamine (dihexadecanoyl, n-C16:0) [cytosol] → ADP [cytosol] + H+ [cytosol] + Phosphate [cytosol] + Phosphatidylethanolamine (dihexadecanoyl, n-C16:0) [periplasm]
   Genes: WP_073455158.1 or WP_073455931.1 or WP_084754100.1 or WP_084754150.1

82. Phosphatidylethanolamine transport via ABC system (n-C16:1, periplasm) (PE161abcpp)
   ATP [cytosol] + H2O [cytosol] + Phosphatidylethanolamine (dihexadec-9enoyl, n-C16:1) [cytosol] → ADP [cytosol] + H+ [cytosol] + Phosphate [cytosol] + Phosphatidylethanolamine (dihexadec-9enoyl, n-C16:1) [periplasm]
   Genes: WP_073455158.1 or WP_073455931.1 or WP_084754100.1 or WP_084754150.1

83. Phosphatidylethanolamine transport via ABC system (n-C18:0, periplasm) (PE180abcpp)
   ATP [cytosol] + H2O [cytosol] + Phosphatidylethanolamine (dioctadecanoyl, n-C18:0) [cytosol] → ADP [cytosol] + H+ [cytosol] + Phosphate [cytosol] + Phosphatidylethanolamine (dioctadecanoyl, n-C18:0) [periplasm]
   Genes: WP_073455158.1 or WP_073455931.1 or WP_084754100.1 or WP_084754150.1

84. Phosphatidylethanolamine transport via ABC system (n-C18:1, periplasm) (PE181abcpp)
   ATP [cytosol] + H2O [cytosol] + Phosphatidylethanolamine (dioctadec-11-enoyl, n-C18:1) [cytosol] → ADP [cytosol] + H+ [cytosol] + Phosphate [cytosol] + Phosphatidylethanolamine (dioctadec-11-enoyl, n-C18:1) [periplasm]
   Genes: WP_073455158.1 or WP_073455931.1 or WP_084754100.1 or WP_084754150.1

85. Phosphatidylglycerol transport via ABC system (n-C12:0, periplasm) (PG120abcpp)
   ATP [cytosol] + H2O [cytosol] + Phosphatidylglycerol (didodecanoyl, n-C12:0) [cytosol] → ADP [cytosol] + H+ [cytosol] + Phosphate [cytosol] + Phosphatidylglycerol (didodecanoyl, n-C12:0) [periplasm]
   Genes: WP_073455158.1 or WP_084754100.1 or WP_084754150.1

86. Phosphatidylglycerol transport via ABC system (n-C14:0, periplasm) (PG140abcpp)
   ATP [cytosol] + H2O [cytosol] + Phosphatidylglycerol (ditetradecanoyl, n-C14:0) [cytosol] → ADP [cytosol] + H+ [cytosol] + Phosphate [cytosol] + Phosphatidylglycerol (ditetradecanoyl, n-C14:0) [periplasm]
   Genes: WP_073455158.1 or WP_084754100.1 or WP_084754150.1

87. Phosphatidylglycerol transport via ABC system (n-C14:1, periplasm) (PG141abcpp)
   ATP [cytosol] + H2O [cytosol] + Phosphatidylglycerol (ditetradec-7-enoyl, n-C14:1) [cytosol] → ADP [cytosol] + H+ [cytosol] + Phosphate [cytosol] + Phosphatidylglycerol (ditetradec-7-enoyl, n-C14:1) [periplasm]
   Genes: WP_073455158.1 or WP_084754100.1 or WP_084754150.1

88. Phosphatidylglycerol transport via ABC system (n-C16:0, periplasm) (PG160abcpp)
   ATP [cytosol] + H2O [cytosol] + Phosphatidylglycerol (dihexadecanoyl, n-C16:0) [cytosol] → ADP [cytosol] + H+ [cytosol] + Phosphate [cytosol] + Phosphatidylglycerol (dihexadecanoyl, n-C16:0) [periplasm]
   Genes: WP_073455158.1 or WP_084754100.1 or WP_084754150.1

89. Phosphatidylglycerol transport via ABC system (n-C16:1, periplasm) (PG161abcpp)
   ATP [cytosol] + H2O [cytosol] + Phosphatidylglycerol (dihexadec-9-enoyl, n-C16:1) [cytosol] → ADP [cytosol] + H+ [cytosol] + Phosphate [cytosol] + Phosphatidylglycerol (dihexadec-9-enoyl, n-C16:1) [periplasm]
   Genes: WP_073455158.1 or WP_084754100.1 or WP_084754150.1

90. Phosphatidylglycerol transport via ABC system (n-C18:0, periplasm) (PG180abcpp)
   ATP [cytosol] + H2O [cytosol] + Phosphatidylglycerol (dioctadecanoyl, n-C18:0) [cytosol] → ADP [cytosol] + H+ [cytosol] + Phosphate [cytosol] + Phosphatidylglycerol (dioctadecanoyl, n-C18:0) [periplasm]
   Genes: WP_073455158.1 or WP_084754100.1 or WP_084754150.1

91. Phosphatidylglycerol transport via ABC system (n-C18:1, periplasm) (PG181abcpp)
   ATP [cytosol] + H2O [cytosol] + Phosphatidylglycerol (dioctadec-11-enoyl, n-C18:1) [cytosol] → ADP [cytosol] + H+ [cytosol] + Phosphate [cytosol] + Phosphatidylglycerol (dioctadec-11-enoyl, n-C18:1) [periplasm]
   Genes: WP_073455158.1 or WP_084754100.1 or WP_084754150.1

92. Phosphatidylglycerophosphate transport via ABC system (n-C16:0, periplasm) (PGP160abcpp)
   ATP [cytosol] + H2O [cytosol] + Phosphatidylglycerophosphate (dihexadecanoyl, n-C16:0) [cytosol] → ADP [cytosol] + H+ [cytosol] + Phosphate [cytosol] + Phosphatidylglycerophosphate (dihexadecanoyl, n-C16:0) [periplasm]
   Genes: WP_073455158.1 or WP_073455931.1 or WP_084754100.1 or WP_084754150.1

93. Protoheme transport via ABC system (periplasm) (PHEMEabcpp), EC 3.6.3.41
   ATP [cytosol] + H2O [cytosol] + Protoheme [cytosol] → ADP [cytosol] + H+ [cytosol] + Phosphate [cytosol] + Protoheme [periplasm]

94. Inorganic diphosphatase (one proton translocation) (periplasm) (PPA_1pp), EC 3.6.1.1
   H2O [cytosol] + Diphosphate [cytosol] → 2 Phosphate [cytosol] + H+ [periplasm]
   Genes: WP_073456699.1

95. H+/Propionate symporter (periplasm) (PPAt2pp)
   H+ [periplasm] + Propionate (n-C3:0) [periplasm] → H+ [cytosol] + Propionate (n-C3:0) [cytosol]
   Genes: WP_073458074.1

96. Na+/Propionate symporter (periplasm) (PPAt4pp)
   Sodium [periplasm] + Propionate (n-C3:0) [periplasm] → Sodium [cytosol] + Propionate (n-C3:0) [cytosol]
   Genes: WP_073456396.1 or WP_073458074.1

97. L-Prolinylglycine (Pro-Gly) transport via ABC system (periplasm) (PROGLYabcpp)
   ATP [cytosol] + H2O [cytosol] + L-Prolinylglycine [periplasm] → ADP [cytosol] + H+ [cytosol] + Phosphate [cytosol] + L-Prolinylglycine [cytosol]
   Genes: (WP_073456959.1 and WP_073457164.1 and WP_073458972.1 and WP_073460011.1 and WP_084755344.1) or (WP_073458887.1 and WP_073458972.1 and WP_073460011.1 and WP_084755556.1 and WP_084755558.1)

98. L-proline reversible transport via proton symport (periplasm) (PROt2rpp)
   H+ [periplasm] + L-Proline [periplasm] ⇌ H+ [cytosol] + L-Proline [cytosol]
   Genes: WP_084755694.1

99. Na+/Proline-L symporter (periplasm) (PROt4pp)
   Sodium [periplasm] + L-Proline [periplasm] → Sodium [cytosol] + L-Proline [cytosol]
   Genes: WP_073456396.1

100. Putrescine transport via ABC system (periplasm) (PTRCabcpp), EC 3.6.3.31
   ATP [cytosol] + H2O [cytosol] + Putrescine [periplasm] → ADP [cytosol] + H+ [cytosol] + Phosphate [cytosol] + Putrescine [cytosol]
   Genes: WP_073459914.1 or (WP_073455439.1 and WP_073455440.1 and WP_073459974.1 and WP_084754332.1)

101. Putrescine transport in via proton symport (PTRCt2pp)
   H+ [periplasm] + Putrescine [periplasm] → H+ [cytosol] + Putrescine [cytosol]
   Genes: WP_073455366.1

102. P XYLtpp (P_XYLtpp)
   P-methyltoluene [periplasm] ⇌ P-methyltoluene [cytosol]

103. Pyridoxamine import (PYDAMtpp)
   Pyridoxamine [periplasm] → Pyridoxamine [cytosol]

104. Pyruvate transport via sodium symport (PYRt4pp)
   Sodium [periplasm] + Pyruvate [periplasm] → Sodium [cytosol] + Pyruvate [cytosol]
   Genes: WP_073458074.1

105. D-ribose transport via ABC system (periplasm) (RIBabcpp), EC 3.6.3.17
   ATP [cytosol] + H2O [cytosol] + D-Ribose [periplasm] → ADP [cytosol] + H+ [cytosol] + Phosphate [cytosol] + D-Ribose [cytosol]
   Genes: WP_084755203.1

106. Salmochelin S4 transport via ABC system periplasm (SALCHS4abcpp)
   ATP [cytosol] + H2O [cytosol] + Salmochelin-S4 [cytosol] → ADP [cytosol] + H+ [cytosol] + Phosphate [cytosol] + Salmochelin-S4 [periplasm]
   Genes: WP_084754512.1

107. Shikimate transport in via proton symport (periplasm) (SKMt2pp)
   H+ [periplasm] + Shikimate [periplasm] → H+ [cytosol] + Shikimate [cytosol]
   Genes: WP_073456774.1

108. Spermidine transport via ABC system (periplasm) (SPMDabcpp), EC 3.6.3.31
   ATP [cytosol] + H2O [cytosol] + Spermidine [periplasm] → ADP [cytosol] + H+ [cytosol] + Phosphate [cytosol] + Spermidine [cytosol]
   Genes: WP_073455439.1 and WP_073455440.1 and WP_073459974.1 and WP_084754332.1

109. Sulfoacetate transport via ABC system (periplasm) (SULFACabcpp)
   ATP [cytosol] + H2O [cytosol] + Sulfoacetate [periplasm] → ADP [cytosol] + H+ [cytosol] + Phosphate [cytosol] + Sulfoacetate [cytosol]
   Genes: (WP_073454733.1 and WP_073455311.1 and WP_073455313.1) or (WP_073455363.1 and WP_073455550.1 and WP_084754394.1)

110. D Tartrate facilitated transport periplasm (TARTRDtpp)
   D-tartrate [periplasm] ⇌ D-tartrate [cytosol]

111. Urea transport via facilitate diffusion (periplasm) (UREAtpp)
   Urea [periplasm] ⇌ Urea [cytosol]

112. L-valine transport via ABC system (periplasm) (VALabcpp)
   ATP [cytosol] + H2O [cytosol] + L-Valine [periplasm] → ADP [cytosol] + H+ [cytosol] + Phosphate [cytosol] + L-Valine [cytosol]
   Genes: (WP_073457169.1 and WP_073458869.1 and WP_084754785.1 and WP_084755494.1 and WP_084755496.1) or (WP_073457436.1 and WP_073458854.1 and WP_073459877.1 and WP_073459878.1 and WP_084754785.1) or (WP_073457436.1 and WP_073458854.1 and WP_073459877.1 and WP_073459878.1 and WP_084755828.1)

113. Vanillateproton symport transport (VANKpp)
   H+ [periplasm] + Vanillate [periplasm] ⇌ H+ [cytosol] + Vanillate [cytosol]

114. L-cysteine uptake via ABC system (periplasm) (CYSabcpp), EC 3.6.3.21
   ATP [cytosol] + H2O [cytosol] + L-Cysteine [periplasm] → ADP [cytosol] + L-Cysteine [cytosol] + H+ [cytosol] + Phosphate [cytosol]

115. L-cysteine export via facilitated transport (CYStpp)
   L-Cysteine [cytosol] → L-Cysteine [periplasm]
   Genes: WP_073459640.1

116. Glutathione export via ABC system (cytoplasm to periplasm) (GTHRDabc2pp)
   ATP [cytosol] + Reduced glutathione [cytosol] + H2O [cytosol] → ADP [cytosol] + H+ [cytosol] + Phosphate [cytosol] + Reduced glutathione [periplasm]
   Genes: WP_073456034.1

117. Reduced glutathione via ABC system (periplasm) (GTHRDabcpp)
   ATP [cytosol] + H2O [cytosol] + Reduced glutathione [periplasm] → ADP [cytosol] + Reduced glutathione [cytosol] + H+ [cytosol] + Phosphate [cytosol]
   Genes: (WP_073456905.1 and WP_084755344.1 and WP_084755573.1 and WP_084755579.1) or (WP_073458471.1 and WP_073459047.1 and WP_084755344.1 and WP_084755579.1)

118. L-lysine transport via ABC system (periplasm) (LYSabcpp), EC 3.6.3.21
   ATP [cytosol] + H2O [cytosol] + L-Lysine [periplasm] → ADP [cytosol] + H+ [cytosol] + L-Lysine [cytosol] + Phosphate [cytosol]
   Genes: WP_073460360.1 and WP_084756003.1

119. L-lysine transport out via proton antiport (cytoplasm to periplasm) (LYSt3pp)
   L-Lysine [cytosol] + H+ [periplasm] → H+ [cytosol] + L-Lysine [periplasm]
   Genes: WP_073456334.1

120. Melibiose transport in via symport (periplasm) (MELIBt2pp)
   H+ [periplasm] + Melibiose [periplasm] → H+ [cytosol] + Melibiose [cytosol]

121. Melibiose transport in via antiport (periplasm) (MELIBt3ipp)
   Melibiose [cytosol] + H+ [periplasm] → H+ [cytosol] + Melibiose [periplasm]
   Genes: WP_073459497.1

122. L-threonine transport via ABC system (periplasm) (THRabcpp)
   ATP [cytosol] + H2O [cytosol] + L-Threonine [periplasm] → ADP [cytosol] + H+ [cytosol] + Phosphate [cytosol] + L-Threonine [cytosol]
   Genes: (WP_073457436.1 and WP_073458854.1 and WP_073459877.1 and WP_073459878.1 and WP_084754785.1) or (WP_073457436.1 and WP_073458854.1 and WP_073459877.1 and WP_073459878.1 and WP_084755828.1)

123. L-threonine efflux transport via proton antiport (periplasm) (THRt2pp)
   L-Threonine [cytosol] + H+ [periplasm] → H+ [cytosol] + L-Threonine [periplasm]
   Genes: WP_073455073.1